A KEGG organism pathway
Organism: Acetivibrio saccincola (Prokaryotes > Bacteria > Clostridia > Acetivibrio)
Derived from the reference map by orthology, which does not show that the pathway is active here.

Reactions
  NADP+ => NADPH. Isocitrate + NADP+ <=> 2-Oxoglutarate + CO2 + NADPH + H+ (R00267, EC 1.1.1.42). Catalysed by isocitrate dehydrogenase: icd1 (HVS_05200).
  NADP+ => NADPH. 6-Phospho-D-gluconate + NADP+ <=> D-Ribulose 5-phosphate + CO2 + NADPH + H+ (R01528, EC 1.1.1.44). Catalysed by 6-phosphogluconate dehydrogenase: gndA (HVS_15665).
  NADP+ => NADPH. beta-D-Glucose 6-phosphate + NADP+ <=> D-Glucono-1,5-lactone 6-phosphate + NADPH + H+ (R02736, EC 1.1.1.363, 1.1.1.49). Catalysed by glucose-6-phosphate 1-dehydrogenase: zwf (HVS_15660).
  Putrescine => Spermidine. S-Adenosylmethioninamine + Putrescine <=> 5'-Methylthioadenosine + Spermidine (R01920, EC 2.5.1.16). Catalysed by spermidine synthase: speE1 (HVS_04195), speE2 (HVS_08310).
  Cadaverine => Aminopropylcadaverine. S-Adenosylmethioninamine + Cadaverine <=> 5'-Methylthioadenosine + Aminopropylcadaverine (R08359, EC 2.5.1.16). Catalysed by spermidine synthase: speE1, speE2.

The pathway described above: Glutathione metabolism - Acetivibrio saccincola
KEGG pathway hsc00480
Class: Metabolism > Metabolism of other amino acids
